Organism: Paracoccus sphaerophysae. Proteins placed by automatic annotation (unreviewed entries).

Other members. Genes: efp (IC63_01745, A0A099FG68)

Pathway: polypeptide chain elongation (protein biosynthesis) in Paracoccus sphaerophysae.
